Manes.05G098900 targets
Manihot esculenta, PlantRegMap

Method: promoter scan with the factor's binding motif, no further support

Genes with the motif in their promoter (289):
Manes.06G118500, Manes.08G115100, Manes.16G115800, Manes.12G060000, Manes.S005500, Manes.14G162400, Manes.06G113100, Manes.13G086000, Manes.07G138400, Manes.05G166500, Manes.06G082200, Manes.03G066600, Manes.08G159300, Manes.10G066900, Manes.14G010500, Manes.12G088100, Manes.03G008800, Manes.18G118000, Manes.08G170900, Manes.02G110800, Manes.02G171900, Manes.10G039400, Manes.08G173400, Manes.06G103500, Manes.06G060800,
Manes.08G011800, Manes.14G119100, Manes.17G039100, Manes.06G098900, Manes.14G005000, Manes.13G050200, Manes.03G099500, Manes.14G064200, Manes.13G021800, Manes.10G019500, Manes.16G001800, Manes.02G110600, Manes.01G262200, Manes.02G118100, Manes.04G126400, Manes.11G002100, Manes.15G068000, Manes.01G000900, Manes.13G018200, Manes.12G060100, Manes.09G177500, Manes.11G035300, Manes.02G160700, Manes.12G145200, Manes.03G084200,
Manes.16G068800, Manes.17G042100, Manes.03G165300, Manes.16G089700, Manes.12G156700, Manes.S029900, Manes.04G045700, Manes.S071700, Manes.01G060800, Manes.12G141700, Manes.16G038400, Manes.08G089100, Manes.15G188300, Manes.04G062600, Manes.01G109700, Manes.01G201000, Manes.08G006500, Manes.07G046900, Manes.09G188000, Manes.07G038200, Manes.12G026600, Manes.16G038300, Manes.13G120000, Manes.01G094900, Manes.13G045300,
Manes.17G042800, Manes.04G023300, Manes.10G068000, Manes.03G025500, Manes.01G056000, Manes.02G106500, Manes.02G092300, Manes.01G145300, Manes.02G188000, Manes.05G024100, Manes.17G012900, Manes.15G144600, Manes.07G088800, Manes.09G170800, Manes.01G208900, Manes.15G180200, Manes.03G106900, Manes.15G136000, Manes.12G143200, Manes.09G120900, Manes.10G083600, Manes.01G204400, Manes.13G094300, Manes.16G120000, Manes.09G171400,
Manes.07G136400, Manes.15G044100, Manes.S021700, Manes.16G036900, Manes.15G065000, Manes.S061400, Manes.17G106900, Manes.12G119600, Manes.02G068400, Manes.02G128500, Manes.04G028500, Manes.S044300, Manes.15G001300, Manes.12G066800, Manes.12G139300, Manes.S078300, Manes.01G146200, Manes.03G182400, Manes.08G029600, Manes.16G015300, Manes.16G038100, Manes.15G122500, Manes.01G030400, Manes.S080700, Manes.03G170700,
Manes.06G081700, Manes.03G165900, Manes.09G154800, Manes.09G075500, Manes.01G211200, Manes.13G131900, Manes.18G104600, Manes.05G195700, Manes.04G023400, Manes.08G033400, Manes.08G123600, Manes.08G055800, Manes.14G015000, Manes.03G138000, Manes.01G011700, Manes.10G144900, Manes.04G029000, Manes.02G116700, Manes.17G017200, Manes.02G133400, Manes.08G161700, Manes.12G083800, Manes.02G129400, Manes.01G249300, Manes.06G134300,
Manes.12G069200, Manes.14G022400, Manes.13G005300, Manes.15G154600, Manes.06G045000, Manes.01G119900, Manes.09G017700, Manes.18G048700, Manes.16G036500, Manes.02G096900, Manes.18G101300, Manes.16G108100, Manes.05G102800, Manes.04G117400, Manes.08G003800, Manes.08G092000, Manes.11G096700, Manes.12G036100, Manes.03G103700, Manes.15G186000, Manes.07G114200, Manes.14G012400, Manes.10G037800, Manes.12G002500, Manes.05G104000,
Manes.01G102300, Manes.15G126400, Manes.04G125300, Manes.05G063400, Manes.11G062500, Manes.10G068100, Manes.05G189800, Manes.18G055800, Manes.01G209600, Manes.15G157900, Manes.12G116300, Manes.04G125700, Manes.10G112300, Manes.01G138500, Manes.11G154600, Manes.07G117900, Manes.18G067800, Manes.10G077100, Manes.S106200, Manes.14G092300, Manes.18G042300, Manes.08G139700, Manes.14G165900, Manes.18G085700, Manes.13G115000,
Manes.01G200900, Manes.02G157200, Manes.02G136300, Manes.15G174700, Manes.03G030800, Manes.13G012800, Manes.18G039600, Manes.S030800, Manes.01G052400, Manes.14G092500, Manes.12G146000, Manes.07G014200, Manes.13G106900, Manes.12G029300, Manes.15G121700, Manes.12G142400, Manes.09G054400, Manes.04G126600, Manes.11G042300, Manes.09G125700, Manes.01G230100, Manes.09G004800, Manes.06G140700, Manes.03G206600, Manes.18G113000,
Manes.04G142900, Manes.14G019100, Manes.10G025800, Manes.04G146600, Manes.06G058600, Manes.05G034200, Manes.01G019400, Manes.10G125300, Manes.13G099600, Manes.16G122400, Manes.03G176300, Manes.07G088400, Manes.05G067700, Manes.17G118000, Manes.12G023500, Manes.15G100600, Manes.12G060200, Manes.17G063900, Manes.13G092700, Manes.15G061100, Manes.02G027400, Manes.08G168000, Manes.12G096700, Manes.13G098000, Manes.03G084000,
Manes.05G033100, Manes.S030700, Manes.04G001000, Manes.12G107300, Manes.15G018500, Manes.15G016900, Manes.02G223400, Manes.12G148400, Manes.07G009100, Manes.02G003000, Manes.15G007600, Manes.03G169300, Manes.14G090800, Manes.12G107800, Manes.03G084100, Manes.11G102200, Manes.14G063600, Manes.13G033200, Manes.01G220600, Manes.04G126300, Manes.12G053400, Manes.18G129500, Manes.14G140600, Manes.14G005100, Manes.17G011700,
Manes.13G082500, Manes.02G153500, Manes.15G018700, Manes.16G117000, Manes.13G037100, Manes.15G099200, Manes.08G081800, Manes.04G006400, Manes.07G093400, Manes.02G048600, Manes.09G121600, Manes.02G040800, Manes.12G128500, Manes.15G167700
